Organism: Agrococcus jejuensis. Proteins placed by automatic annotation (unreviewed entries).

Other members. Genes: efp (SAMN04489720_0070, A0A1G7ZSD0)

Pathway: polypeptide chain elongation (protein biosynthesis) in Agrococcus jejuensis.
